One subsystem of EMBL GEMs Fabibacter pacificus CGMCC 1 12402, a genome-scale metabolic model of Fabibacter pacificus CGMCC 1 12402: 3 reactions and 3 genes.
The model file names no subsystems; reactions are grouped by the subsystem or pathway that their identifiers have in BiGG, VMH, KEGG or MetaCyc, so a group may be only a fragment of its pathway.

1. Choline dehydrogenase, EC 1.1.1.1
   Choline + NAD+ => Betaine aldehyde + H+ + NADH  (cytosol)
   Genes: BMW98_RS10720 [WP_090259440_1]

2. D amino acid oxidase, EC 1.4.3.3
   D-Alanine + H2O + O2 => Hydrogen peroxide + Ammonium + Pyruvate  (cytosol)
   Genes: BMW98_RS18705 [WP_090260752_1]

3. G glutamyltransferase, EC 2.3.2.2
   L-Alanine + Reduced glutathione => Cys-Gly + 5 L Glutamyl L alanine  (cytosol)
   Genes: ggt [WP_090259087_1]

Genes: BMW98_RS10720, BMW98_RS18705, ggt

Subsystem: Other Amino Acid Metabolism